MapMan bin: Protein biosynthesis > organelle machinery > mitochondrial ribosome > mitochondrial ribosome-associated proteins > ribosome biogenesis GTPase (SIN2)
Species: Eucalyptus grandis
Database: MapMan bin assignment (PLAZA 5.0)
Identifier: 17.7.1.3.3
Parent bin: Protein biosynthesis > organelle machinery > mitochondrial ribosome > mitochondrial ribosome-associated proteins

Genes assigned to this bin (8):
- Eucgr.K01761
- Eucgr.L01356
- Eucgr.K01722
- Eucgr.K01980
- Eucgr.K01766
- Eucgr.K02006
- LOC104429473 (short integuments 2, mitochondrial-like)
- LOC104425614 (short integuments 2, mitochondrial)
